Organism: Tilletiaria anomala UBC 951. Proteins placed by automatic annotation (unreviewed entries).

Sub-pathway: malonyl-CoA from acetyl-CoA
Step 1 of 1: biotin carboxylase (EC 6.3.4.14); acetyl-CoA carboxylase (EC 6.4.1.2). Genes: K437DRAFT_128072 (A0A066VX96)
  N(6)-biotinyl-L-lysyl-[protein] + hydrogencarbonate + ATP = N(6)-carboxybiotinyl-L-lysyl-[protein] + ADP + phosphate + H(+) [RHEA:13501]
  hydrogencarbonate + acetyl-CoA + ATP = malonyl-CoA + ADP + phosphate + H(+) [RHEA:11308]

Pathway: malonyl-CoA biosynthesis (lipid metabolism) in Tilletiaria anomala UBC 951.
